pentose phosphate pathway (non-oxidative branch)

Organism: Zea mays Ky21
Source: MaizeGDB_E2P2_Ky21 E2P2 pathway table (computationally predicted pathway/genome database)

Reaction steps:
1. D-ribulose 5-phosphate <=> D-xylulose 5-phosphate (EC 5.1.3.1; RIBULP3EPIM-RXN)
   enzyme: ribulose-phosphate 3-epimerase, encoded by Zm00031ab005770, Zm00031ab330980, Zm00031ab418730
2. D-ribulose 5-phosphate <=> D-ribose 5-phosphate (EC 5.3.1.6; RIB5PISOM-RXN)
   enzyme: ribose-5-phosphate isomerase, encoded by Zm00031ab030200, Zm00031ab222210, Zm00031ab312860
3. D-ribose 5-phosphate + D-xylulose 5-phosphate <=> D-sedoheptulose 7-phosphate + D-glyceraldehyde 3-phosphate (EC 2.2.1.1; 1TRANSKETO-RXN)
   enzyme: transketolase, encoded by Zm00031ab090230, Zm00031ab392640
   follows step 1
4. D-sedoheptulose 7-phosphate + D-glyceraldehyde 3-phosphate <=> β-D-fructofuranose 6-phosphate + D-erythrose 4-phosphate (EC 2.2.1.2; TRANSALDOL-RXN)
   enzyme: transaldolase, encoded by Zm00031ab147880, Zm00031ab179200, Zm00031ab378550
5. D-erythrose 4-phosphate + D-xylulose 5-phosphate <=> β-D-fructofuranose 6-phosphate + D-glyceraldehyde 3-phosphate (EC 2.2.1.1; 2TRANSKETO-RXN)
   enzyme: transketolase, encoded by Zm00031ab090230, Zm00031ab392640

Genes (11): Zm00031ab005770, Zm00031ab330980, Zm00031ab418730, Zm00031ab030200, Zm00031ab222210, Zm00031ab312860, Zm00031ab090230, Zm00031ab392640, Zm00031ab147880, Zm00031ab179200, Zm00031ab378550

Identifier: NONOXIPENT-PWY
Pathway class: Pentose Phosphate Pathways
Linked pathways: D-ribulose 5-phosphate -> pentose phosphate pathway (oxidative branch) I
Evidence in the reference record: experimental

Summary (from the reference record of this pathway):
General Information: The pentose phosphate pathway is an alternative way of oxidizing glucose. This oxidation is coupled with NADPH synthesis. The pathway has two primary reaction sequences: the pentose phosphate pathway (oxidative branch) I and the pentose phosphate pathway (non-oxidative branch). In the former, β-D-glucose 6-phosphate is oxidized to D-ribulose 5-phosphate; this step is the source of reducing equivalents for biosynthesis reactions in the shape of NADPH. The subsequent non-oxidative portion (the branch represented here) represents a series of transaldolase and transketolase reactions, in which D-ribulose 5-phosphate is converted into β-D-fructofuranose 6-phosphate and D-glyceraldehyde 3-phosphate. As a result this pathway is a source of reducing power and is also important for the conversion of hexoses to pentoses. This pathway is usually understood to be cytosolic. However, it was shown in spinach that the complete set of pentose phosphate pathway enzymes could be found in the chloroplasts of leaf cells, whereas only enzymes covering the first two steps of the pathway could be found in the cytosol [PMID 12228497]. Additional information on the pathway and its enzymatic regulation can be found in.
